Pathway: Aminoacyl-tRNA biosynthesis - Phosphitispora sp. TUW77
KEGG pathway phos00970
Organism: Phosphitispora sp. TUW77 (Prokaryotes > Bacteria > Clostridia > Phosphitispora)
Derived from the reference map by orthology, which does not show that the pathway is active here.
Only part of this genome's gene assignments is listed here.
Class: Genetic Information Processing > Translation

## Reactions
- L-Tyrosine => L-Tyrosyl-tRNA(Tyr). ATP + L-Tyrosine + tRNA(Tyr) <=> AMP + Diphosphate + L-Tyrosyl-tRNA(Tyr) (R02918, EC 6.1.1.1). Catalysed by tyrosyl-tRNA synthetase: tyrS (ABFY19_05385).
- L-Alanine => L-Alanyl-tRNA. ATP + L-Alanine + tRNA(Ala) <=> AMP + Diphosphate + L-Alanyl-tRNA (R03038, EC 6.1.1.7). Catalysed by alanyl-tRNA synthetase: alaS (ABFY19_05695).
- L-Arginine => L-Arginyl-tRNA(Arg). ATP + L-Arginine + tRNA(Arg) <=> AMP + Diphosphate + L-Arginyl-tRNA(Arg) (R03646, EC 6.1.1.19). Catalysed by arginyl-tRNA synthetase: argS (ABFY19_13375).
- L-Asparagine => L-Asparaginyl-tRNA(Asn). ATP + L-Asparagine + tRNA(Asn) <=> AMP + Diphosphate + L-Asparaginyl-tRNA(Asn) (R03648, EC 6.1.1.22). Catalysed by asparaginyl-tRNA synthetase: asnS (ABFY19_01205).
- L-Asparaginyl-tRNA(Asn) => L-Aspartyl-tRNA(Asn). L-Asparaginyl-tRNA(Asn) + L-Glutamate + Orthophosphate + ADP <=> L-Aspartyl-tRNA(Asn) + L-Glutamine + ATP + H2O (R04212, EC 6.3.5.6). Catalysed by aspartyl-tRNA(Asn)/glutamyl-tRNA(Gln) amidotransferase subunit A: gatA (ABFY19_02675); aspartyl-tRNA(Asn)/glutamyl-tRNA(Gln) amidotransferase subunit B: gatB (ABFY19_02680); aspartyl-tRNA(Asn)/glutamyl-tRNA(Gln) amidotransferase subunit C: gatC (ABFY19_02670).
- L-Cysteine => L-Cysteinyl-tRNA(Cys). ATP + L-Cysteine + tRNA(Cys) <=> AMP + Diphosphate + L-Cysteinyl-tRNA(Cys) (R03650, EC 6.1.1.16). Catalysed by cysteinyl-tRNA synthetase: cysS (ABFY19_00900).
- L-Glutamate => L-Glutamyl-tRNA(Gln). ATP + L-Glutamate + tRNA(Gln) <=> AMP + Diphosphate + L-Glutamyl-tRNA(Gln) (R03651, EC 6.1.1.24). Catalysed by nondiscriminating glutamyl-tRNA synthetase: gltX (ABFY19_00890).
- Glutaminyl-tRNA => L-Glutamyl-tRNA(Gln). Glutaminyl-tRNA + L-Glutamate + Orthophosphate + ADP <=> L-Glutamyl-tRNA(Gln) + L-Glutamine + ATP + H2O (R03905, EC 6.3.5.7). Catalysed by aspartyl-tRNA(Asn)/glutamyl-tRNA(Gln) amidotransferase subunit A: gatA; aspartyl-tRNA(Asn)/glutamyl-tRNA(Gln) amidotransferase subunit B: gatB; aspartyl-tRNA(Asn)/glutamyl-tRNA(Gln) amidotransferase subunit C: gatC.
- Glycine => Glycyl-tRNA(Gly). ATP + Glycine + tRNA(Gly) <=> AMP + Diphosphate + Glycyl-tRNA(Gly) (R03654, EC 6.1.1.14). Catalysed by glycyl-tRNA synthetase alpha chain: glyQ (ABFY19_10855); glycyl-tRNA synthetase beta chain: glyS (ABFY19_10850).
- L-Histidine => L-Histidyl-tRNA(His). ATP + L-Histidine + tRNA(His) <=> AMP + Diphosphate + L-Histidyl-tRNA(His) (R03655, EC 6.1.1.21). Catalysed by histidyl-tRNA synthetase: hisS (ABFY19_05565).
- L-Isoleucine => L-Isoleucyl-tRNA(Ile). ATP + L-Isoleucine + tRNA(Ile) <=> AMP + Diphosphate + L-Isoleucyl-tRNA(Ile) (R03656, EC 6.1.1.5). Catalysed by isoleucyl-tRNA synthetase: ileS (ABFY19_10075).
- L-Leucine => L-Leucyl-tRNA. ATP + L-Leucine + tRNA(Leu) <=> AMP + Diphosphate + L-Leucyl-tRNA (R03657, EC 6.1.1.4). Catalysed by leucyl-tRNA synthetase: leuS (ABFY19_11055).
- L-Lysine => L-Lysyl-tRNA. ATP + L-Lysine + tRNA(Lys) <=> AMP + Diphosphate + L-Lysyl-tRNA (R03658, EC 6.1.1.6). Catalysed by lysyl-tRNA synthetase, class II: lysS (ABFY19_00740).
- L-Methionyl-tRNA + 10-Formyltetrahydrofolate <=> Tetrahydrofolate + N-Formylmethionyl-tRNA (R03940, EC 2.1.2.9). Catalysed by methionyl-tRNA formyltransferase: fmt (ABFY19_09815).
- L-Phenylalanine => L-Phenylalanyl-tRNA(Phe). ATP + L-Phenylalanine + tRNA(Phe) <=> AMP + Diphosphate + L-Phenylalanyl-tRNA(Phe) (R03660, EC 6.1.1.20). Catalysed by phenylalanyl-tRNA synthetase alpha chain: pheS (ABFY19_05160); phenylalanyl-tRNA synthetase beta chain: pheT (ABFY19_05165).
- L-Serine => L-Seryl-tRNA(Ser). ATP + L-Serine + tRNA(Ser) <=> AMP + Diphosphate + L-Seryl-tRNA(Ser) (R03662, EC 6.1.1.11). Catalysed by seryl-tRNA synthetase: serS (ABFY19_00080).
- L-Threonine => L-Threonyl-tRNA(Thr). ATP + L-Threonine + tRNA(Thr) <=> AMP + Diphosphate + L-Threonyl-tRNA(Thr) (R03663, EC 6.1.1.3). Catalysed by threonyl-tRNA synthetase: thrS (ABFY19_08605).
- L-Aspartate => L-Aspartyl-tRNA(Asp). tRNA(Asp) + L-Aspartate + ATP <=> L-Aspartyl-tRNA(Asp) + Diphosphate + AMP (R05577, EC 6.1.1.12). Catalysed by aspartyl-tRNA synthetase: aspS (ABFY19_05570).
- L-Glutamate => L-Glutamyl-tRNA(Glu). tRNA(Glu) + L-Glutamate + ATP <=> L-Glutamyl-tRNA(Glu) + Diphosphate + AMP (R05578, EC 6.1.1.24). Catalysed by nondiscriminating glutamyl-tRNA synthetase: gltX.
- L-Serine => L-Seryl-tRNA(Sec). ATP + L-Serine + tRNA(Sec) <=> AMP + Diphosphate + L-Seryl-tRNA(Sec) (R08218, EC 6.1.1.11). Catalysed by seryl-tRNA synthetase: serS.
- L-Seryl-tRNA(Sec) => L-Selenocysteinyl-tRNA(Sec). L-Seryl-tRNA(Sec) + Selenophosphoric acid <=> L-Selenocysteinyl-tRNA(Sec) + Orthophosphate (R08219, EC 2.9.1.1). Catalysed by L-seryl-tRNA(Ser) seleniumtransferase: selA (ABFY19_02300).

## Other genes on the map
- ABFY19_07985: tRNA-Pro [K14232]
